Organism: Zea mays
Source: MapMan bin assignment (PLAZA 5.0)

Genes assigned to this bin (2):
- LOC100193689 (hydroxymethylglutaryl-CoA lyase)
- LOC100283677 (uncharacterized LOC100283677)

MapMan bin: Amino acid metabolism > degradation > branched-chain amino acid > leucine > hydroxymethylglutaryl-CoA lyase
Identifier: 4.2.7.5.2
Parent bin: Amino acid metabolism > degradation > branched-chain amino acid > leucine
